Tricarboxylic acid cycle in Maribellus comscasis

Class: Carbohydrate metabolism. Proteins placed by automatic annotation (unreviewed entries).

Sub-pathway: (S)-malate from fumarate
Step 1 of 1: fumarate hydratase (EC 4.2.1.2). Genes: fumC (GM418_28515, A0A6I6JY51)
  (S)-malate = fumarate + H2O [RHEA:12460]

Sub-pathway: isocitrate from oxaloacetate
Step 2 of 2: aconitate hydratase (EC 4.2.1.3). Genes: GM418_03775 (A0A6I6JP65)
  citrate = D-threo-isocitrate [RHEA:10336]

Sub-pathway: succinate from succinyl-CoA (ligase route)
Step 1 of 1: succinate--CoA ligase (ADP-forming) (EC 6.2.1.5); succinate--CoA ligase (GDP-forming) (EC 6.2.1.4). Genes: sucC (GM418_16845, A0A6I6JVF5), sucD (GM418_16850, A0A6I6JVY0)
  succinate + ATP + CoA = succinyl-CoA + ADP + phosphate [RHEA:17661]
  GTP + succinate + CoA = succinyl-CoA + GDP + phosphate [RHEA:22120]

Not placed at a step:
Other members. Genes: GM418_03790 (A0A6I6JSP1), GM418_05890 (A0A6I6JSU6)
